MapMan bin: External stimuli response > pathogen > defense mechanisms > systemic acquired resistance (SAR) > NPR1-interactive transcription factor (TGA)
Species: Davidia involucrata
Database: MapMan bin assignment (PLAZA 5.0)
Identifier: 26.9.3.1.2
Parent bin: External stimuli response > pathogen > defense mechanisms > systemic acquired resistance (SAR)

Genes assigned to this bin (5):
Dinv06176, Dinv15022, Dinv21115, Dinv36160, Dinv44701
